One subsystem of Path2Models BMID000000141273, a genome-scale metabolic model of Brucella microti (strain CCM 4915): 5 reactions and 10 genes.
The model assigns no subsystems; reactions are grouped by the KEGG pathway of their KEGG reaction, so a group may be only a fragment of its pathway. Arrows are two-way because the pipeline did not curate directions.

1. 2,5-dioxopentanoate:NADP+ 5-oxidoreductase, EC 1.2.1.-, 1.2.1.26, 1.2.1.3
   H2O + NADP(+) + 2,5-dioxopentanoate <=> 2 H(+) + 2-oxoglutarate + NADPH  (intracellular)
   Genes: BMI_I206 or BMI_I213 or BMI_II1007 or BMI_II669 or BMI_II902 or MetaCyc_GJUE_3279_MONOMER
   KEGG R00264

2. galactarate hydro-lyase (5-dehydro-4-deoxy-D-glucarate-forming), EC 4.2.1.42
   H2O + 5-dehydro-4-deoxy-D-glucarate(2-) <=> D-galactarate  (intracellular)
   Genes: BMI_II800
   KEGG R05608

3. L-Gulono-1,4-lactone lactonohydrolase, EC 3.1.1.17, 3.1.1.25
   H2O + L-gulono-1,4-lactone <=> H(+) + L-gulonate  (intracellular)
   Genes: MetaCyc_GJUE_3305_MONOMER
   KEGG R02933

4. UDP-glucose:NAD+ 6-oxidoreductase, EC 1.1.1.22
   H2O + UDP-D-glucose(2-) + 2 NAD(+) <=> 3 H(+) + 2 NADH(2-) + UDP-alpha-D-glucuronate(3-)  (intracellular)
   Genes: BMI_II539 or MetaCyc_GJUE_2741_MONOMER
   KEGG R00286

5. D-Glucuronolactone:NAD+ oxidoreductase, EC 1.2.1.3
   3 H(+) + NADH(2-) + D-glucarate <=> D-glucurono-6,3-lactone + 2 H2O + NAD(+)  (intracellular)
   Genes: BMI_I206 or BMI_I213 or BMI_II1007 or BMI_II669 or BMI_II902
   KEGG R02957

Subsystem: Ascorbate and aldarate metabolism